Organism: Corchorus capsularis
Source: CcapsularisCyc enzyme list, placed on PMN pathways by enzyme name (computationally predicted pathway/genome database)

Reactions in order:
1. glycerone phosphate + NADH + H+ => sn-glycerol 3-phosphate + NAD+ (EC 1.1.1.8)
   enzyme: Glycerol-3-phosphate dehydrogenase, encoded by CCACVL1_21510, CCACVL1_21509
   enzyme: glycerol 3-phosphate dehydrogenase, encoded by CCACVL1_23025, CCACVL1_07558, CCACVL1_24883, CCACVL1_30020, CCACVL1_30021, CCACVL1_30022
   follows step 2
2. an electron-transfer quinone + sn-glycerol 3-phosphate [in] => an electron-transfer quinol + glycerone phosphate [in] (EC 1.1.5.3; location: inner membrane (sensu Gram-negative Bacteria))
   no enzyme is linked to this step in the database

Genes (8): CCACVL1_21510, CCACVL1_23025, CCACVL1_07558, CCACVL1_24883, CCACVL1_30020, CCACVL1_21509, CCACVL1_30021, CCACVL1_30022

This is the pathway glycerol-3-phosphate shuttle

Identifier: PWY-6118
Synonyms: G3P shuttle; glycerol-3-P shuttle
Pathway class: Other
Linked pathways: glycerone phosphate -> glycolysis I (from glucose 6-phosphate)
Evidence in the reference record: computational, experimental
References: PMID 2719977

Summary (from the reference record of this pathway):
The rates of oxidation and reduction of NAD and NADH must be balanced for the continuation of both catabolism and anabolism. NADH, produced in the cytosol during glycolysis, need to be oxidized to NAD+. The net NADH oxidation process in the cell occurs primarily via mitochondrial respiration. However, NADH cannot traverse the inner mitochondrial membrane [PMID 16661409]. Therefore, cytosolic reducing equivalents must be transferred to the mitochondria through metabolite shuttles that operate between the two compartments. One such shuttle is the glycerol-3-phosphate shuttle (G3P shuttle). This shuttle involves the combined actions of a cytoplasmic glycerol-3-phosphate dehydrogenase (NAD+) (EC 1.1.1.8) and a FAD-dependent mitochondrial glycerol-3-phosphate dehydrogenase (EC 1.1.5.3). The cytosolic enzyme consumes NADH during the conversion of dihydroxyacetone phosphate to sn-glycerol-3-phosphate, which can pass through the permeable mitochondrial outer membrane. sn-glycerol-3-phosphate is then reoxidized to dihydroxyacetone phosphate at the outer surface of the inner mitochondrial membrane by the mitochondrial FAD-dependent enzyme, which donates the electrons to the mitochondrial quinone pool. The dihydroxyacetone phosphate is subsequently channeled back to the cytosol. The shuttle operates in yeast, animals and plants [PMID 16415206].
